Lipopolysaccharide biosynthesis in Profundibacter amoris

Class: Bacterial outer membrane biogenesis. Proteins placed by automatic annotation (unreviewed entries).

Member: 3-deoxy-8-phosphooctulonate synthase (EC 2.5.1.55). Genes: kdsA (BAR1_15640, A0A347UK61)
  D-arabinose 5-phosphate + phosphoenolpyruvate + H2O = 3-deoxy-alpha-D-manno-2-octulosonate-8-phosphate + phosphate [RHEA:14053]
